Organism: Fusarium venenatum. Proteins placed by automatic annotation (unreviewed entries).

Sub-pathway: acetoacetate from (S)-3-hydroxy-3-methylglutaryl-CoA
Step 1 of 1: hydroxymethylglutaryl-CoA lyase (EC 4.1.3.4). Genes: A0A2L2TM38
  (3S)-3-hydroxy-3-methylglutaryl-CoA = acetoacetate + acetyl-CoA [RHEA:24404]

Pathway: (S)-3-hydroxy-3-methylglutaryl-CoA degradation (metabolic intermediate metabolism) in Fusarium venenatum.
